MapMan bin: Redox homeostasis > ascorbate-based redox regulation > ascorbate metabolism > L-galactose biosynthesis pathway > L-galactose dehydrogenase (GalDH)
Species: Lonicera japonica
Database: MapMan bin assignment (PLAZA 5.0)
Identifier: 10.5.6.1.7
Parent bin: Redox homeostasis > ascorbate-based redox regulation > ascorbate metabolism > L-galactose biosynthesis pathway

Genes assigned to this bin (1):
- Lj5A224G46
